Organism: Heliomicrobium modesticaldum Ice1 ATCC 51547, genome GCF_000019165.1 (Clostridia); 4 of 7 orthologous groups of one pathway present.

- PncA, Ureidoacrylate amidohydrolase (COG1335; EC 3.5.1.110): HM1_RS05965 (WP_236995047.1, 186 aa)
- RidA, Enamine deaminase RidA (COG0251; EC 3.5.99.10): HM1_RS05120 (WP_049754046.1, 166 aa), HM1_RS12470 (WP_012283755.1, 151 aa)
- NfnB, Malonic semialdehyde reductase (COG0778; EC 1.1.1.298): HM1_RS04925 (WP_012282199.1, 213 aa), HM1_RS06785 (WP_041313492.1, 166 aa), HM1_RS07365 (WP_012282710.1, 188 aa), HM1_RS13750 (WP_012284001.1, 189 aa)
- UraA, Xanthine/uracil permease (COG2233): HM1_RS09415 (WP_041315322.1, 430 aa)
Not found in this genome: SsuD (COG2141), YdfG (COG4221), RutF (COG1853)

Pathway or system: Pyrimidine degradation.
